# Vesicle trafficking > post-Golgi trafficking > target membrane fusion > regulation > regulatory protein (alpha-SNAP/SEC17)

Organism: Ceratophyllum demersum
Source: MapMan bin assignment (PLAZA 5.0)

Genes assigned to this bin (3):
- CDE04G2222
- CDE04G2363
- CDE12G0461

Identifier: 22.3.5.2.5
Parent bin: Vesicle trafficking > post-Golgi trafficking > target membrane fusion > regulation
